A KEGG organism pathway
Organism: Petaurus breviceps papuanus (sugar glider) (Eukaryotes > Animals > Mammals > other Metatheria)
Derived from the reference map by orthology, which does not show that the pathway is active here.

Interactions and regulation (reference wiring, genes placed by orthology)
  Key: -> activation, -| inhibition, => induced expression, =| repressed expression, --- binding, -+- dissociation, ..> indirect effect, -/- lost interaction, ... state change.
  GRM7 -> GNAI3 group (GNAI3, GNAI2, GNAO1, GNB1, GNB5, GNG3, GNG4, GNG5, GNG7, GNG8, GNG10, GNG14, GNG12, GNG13, GNGT1, GNGT2, 138175881 [GNAI], 138176031 [GNAI], 138158300 [GNG11], 138164873 [GNG12])
  GNAI3 group -> KCNJ3
  GNAI3 group -| ADCY1 group (ADCY1, ADCY2, ADCY3, ADCY4, ADCY5, ADCY7, ADCY8, ADCY9); CACNA1A
  ADCY1 group -> 3',5'-Cyclic AMP
  3',5'-Cyclic AMP -> PRKACA/PRKACB
  KCNJ3 -| CACNA1A
  LZTS3 --- SHANK2/SHANK1/SHANK3
  SHANK2/SHANK1/SHANK3 --- HOMER3 group (HOMER3, HOMER1, HOMER2, 138154339 [HOMER])
  HOMER3 group --- HOMER3 group
  HOMER3 group --- GRM1/GRM5
  GRM1/GRM5 -> GRIN1 group (GRIN1, GRIN2A, GRIN2B, GRIN2C, GRIN2D, GRIN3A, GRIN3B); TRPC1; 138175163 [GNAQ]; GNAS
  GRM1/GRM5 --- HOMER3 group
  GRM1/GRM5 --- NCDN
  GRIN1 group --- DLG4
  DLG4 --- DLGAP1
  DLGAP1 --- SHANK2/SHANK1/SHANK3
  GNAS -> ADCY1 group
  ADCY1 group -> L-Glutamine
  L-Glutamine -> PRKACA/PRKACB
  138175163 [GNAQ] -> PLCB4 group (PLCB4, PLCB1, PLCB3, PLCB2, 138164108 [PLCB])
  PLCB4 group -> D-myo-Inositol 1,4,5-trisphosphate; Diacylglycerol
  Diacylglycerol -> PRKCA/PRKCB/PRKCG
  PRKCA/PRKCB/PRKCG -> PLA2G4A group (PLA2G4A, PLA2G4C, PLA2G4B, PLA2G4E, PLA2G4D, PLA2G4F); PLD2/PLD1; MAPK3/MAPK1
  D-myo-Inositol 1,4,5-trisphosphate -> ITPR1/ITPR3/138175799 [ITPR2]
  HOMER3 group --- ITPR1/ITPR3/138175799 [ITPR2]
  PPP3CB group (PPP3CB, PPP3CC, PPP3CA, PPP3R1) -> GRM1/GRM5
  L-Glutamate -> GRM5; GRM4/138160368 [GRM8]; GRM2; GRIK1 group (GRIK1, GRIK2, GRIK3, GRIK4, GRIK5); GRIA1 group (GRIA1, GRIA2, GRIA3, GRIA4); GRIN1 group; GRM1/GRM5; GRM4/GRM6; GRM7/138160368 [GRM8]
  GRM2 -> GNAI3 group; GRK2/GRK3
  GRM4/138160368 [GRM8] -> GNAI3 group
  GRM2 -> GNAI2 group (GNAI3, GNAI2, GNAO1, 138175881 [GNAI], 138176031 [GNAI])
  GNAI2 group -| ADCY1 group
  GRM7/138160368 [GRM8] -> GNAI2 group
  GRM4/GRM6 -> GNAI2 group
  Calcium cation -> PRKCA/PRKCB/PRKCG

Genes
  GRK2 (138144911): (RefSeq) beta-adrenergic receptor kinase 1 [K00910; EC 2.7.11.15]
  GRK3 (138156461): (RefSeq) G protein-coupled receptor kinase 3 isoform X1 [K00910; EC 2.7.11.15]
  PLD2 (138142184): phospholipase D1/2 [K01115; EC 3.1.4.4]
  PLD1 (138157778): phospholipase D1/2 [K01115; EC 3.1.4.4]
  GLS (138147614): glutaminase [K01425; EC 3.5.1.2]
  GLS2 (138154685): glutaminase [K01425; EC 3.5.1.2]
  GLUL (138150972): glutamine synthetase [K01915; EC 6.3.1.2]
  PRKCA (138152611): (RefSeq) protein kinase C alpha type isoform X1 [K02677; EC 2.7.11.13]
  CACNA1A (138157405): voltage-dependent calcium channel P/Q type alpha-1A [K04344]
  PRKACA (138157385): (RefSeq) cAMP-dependent protein kinase catalytic subunit alpha isoform X1 [K04345; EC 2.7.11.11]
  PRKACB (138166178): (RefSeq) cAMP-dependent protein kinase catalytic subunit beta isoform X1 [K04345; EC 2.7.11.11]
  GNG14 (138157430): guanine nucleotide-binding protein G(I)/G(S)/G(O) subunit gamma-12 [K04347]
  138164873: guanine nucleotide-binding protein G(I)/G(S)/G(O) subunit gamma-12 [K04347]
  GNG12 (138165248): guanine nucleotide-binding protein G(I)/G(S)/G(O) subunit gamma-12 [K04347]
  PPP3CB (138146394): serine/threonine-protein phosphatase 2B catalytic subunit [K04348; EC 3.1.3.16]
  PPP3CC (138152040): serine/threonine-protein phosphatase 2B catalytic subunit [K04348; EC 3.1.3.16]
  PPP3CA (138169197): serine/threonine-protein phosphatase 2B catalytic subunit [K04348; EC 3.1.3.16]
  MAPK3 (138142603): (RefSeq) mitogen-activated protein kinase 3 isoform X1 [K04371; EC 2.7.11.24]
  MAPK1 (138171419): (RefSeq) mitogen-activated protein kinase 1 [K04371; EC 2.7.11.24]
  GNAO1 (138157019): guanine nucleotide-binding protein G(o) subunit alpha [K04534]
  GNB1 (138154634): guanine nucleotide-binding protein G(I)/G(S)/G(T) subunit beta-1 [K04536]
  GNB5 (138169004): guanine nucleotide-binding protein subunit beta-5 [K04539]
  GNG3 (138144681): guanine nucleotide-binding protein G(I)/G(S)/G(O) subunit gamma-3 [K04540]
  GNG4 (138143601): guanine nucleotide-binding protein G(I)/G(S)/G(O) subunit gamma-4 [K04541]
  GNG5 (138166177): guanine nucleotide-binding protein G(I)/G(S)/G(O) subunit gamma-5 [K04542]
  GNG7 (138152994): guanine nucleotide-binding protein G(I)/G(S)/G(O) subunit gamma-7 [K04543]
  GNG8 (138161974): guanine nucleotide-binding protein G(I)/G(S)/G(O) subunit gamma-8 [K04544]
  GNG10 (138158949): guanine nucleotide-binding protein G(I)/G(S)/G(O) subunit gamma-10 [K04545]
  138158300: guanine nucleotide-binding protein G(I)/G(S)/G(O) subunit gamma-11 [K04546]
  GNG13 (138177362): guanine nucleotide-binding protein G(I)/G(S)/G(O) subunit gamma-13 [K04547]
  GNGT1 (138158487): guanine nucleotide-binding protein G(T) subunit gamma-T1 [K04548]
  GNGT2 (138143162): guanine nucleotide-binding protein G(I)/G(S)/G(O) subunit gamma-T2 [K04549]
  GRM1 (138147329): metabotropic glutamate receptor 1 [K04603]
  GRM5 (138148351): metabotropic glutamate receptor 5 [K04604]
  GRM2 (138167037): metabotropic glutamate receptor 2 [K04605]
  GRM4 (138150091): metabotropic glutamate receptor 4 [K04607]
  GRM6 (138177202): metabotropic glutamate receptor 6 [K04608]
  GRM7 (138158095): metabotropic glutamate receptor 7 [K04609]
  138160368: metabotropic glutamate receptor 8 [K04610]
  GNAI3 (138162902): guanine nucleotide-binding protein G(i) subunit alpha [K04630]
  GNAI2 (138167068): guanine nucleotide-binding protein G(i) subunit alpha [K04630]
  138175881: guanine nucleotide-binding protein G(i) subunit alpha [K04630]
  138176031: guanine nucleotide-binding protein G(i) subunit alpha [K04630]
  GNAS (138149458): guanine nucleotide-binding protein G(s) subunit alpha [K04632]
  138175163: guanine nucleotide-binding protein G(q) subunit alpha [K04634]
  CACNA1C (138165915): voltage-dependent calcium channel L type alpha-1C [K04850]
  CACNA1D (138158247): voltage-dependent calcium channel L type alpha-1D [K04851]
  ITPR1 (138158103): inositol 1,4,5-triphosphate receptor type 1 [K04958]
  138175799: inositol 1,4,5-trisphosphate-gated calcium channel ITPR2 isoform X1 [K04959]
  ITPR3 (138150079): inositol 1,4,5-triphosphate receptor type 3 [K04960]
  TRPC1 (138174382): transient receptor potential cation channel subfamily C member 1 [K04964]
  KCNJ3 (138154834): potassium inwardly-rectifying channel subfamily J member 3 [K04997]
  GRIA1 (138172747): glutamate receptor 1 [K05197]
  GRIA2 (138175200): glutamate receptor 2 [K05198]
  GRIA3 (138150634): glutamate receptor 3 [K05199]
  GRIA4 (138154684): glutamate receptor 4 [K05200]
  GRIK1 (138151396): glutamate receptor, ionotropic kainate 1 [K05201]
  GRIK2 (138153030): glutamate receptor, ionotropic kainate 2 [K05202]
  GRIK3 (138146217): glutamate receptor, ionotropic kainate 3 [K05203]
  GRIK4 (138147675): glutamate receptor, ionotropic kainate 4 [K05204]
  GRIK5 (138161888): glutamate receptor, ionotropic kainate 5 [K05205]
  GRIN1 (138149370): glutamate receptor ionotropic, NMDA 1 [K05208]
  GRIN2A (138159387): glutamate receptor ionotropic, NMDA 2A [K05209]
  GRIN2B (138171957): glutamate receptor ionotropic, NMDA 2B [K05210]
  GRIN2C (138152547): glutamate receptor ionotropic, NMDA 2C [K05211]
  GRIN2D (138173376): glutamate receptor ionotropic, NMDA 2D [K05212]
  GRIN3A (138163160): glutamate receptor ionotropic, NMDA 3A [K05213]
  GRIN3B (138172316): glutamate receptor ionotropic, NMDA 3B [K05214]
  SLC1A1 (138163244): excitatory amino acid transporter 3 [K05612]
  SLC1A2 (138163683): solute carrier family 1 (glial high affinity glutamate transporter), member 2 [K05613]
  SLC1A3 (138167377): solute carrier family 1 (glial high affinity glutamate transporter), member 3 [K05614]
  SLC1A6 (138160294): solute carrier family 1 (high affinity glutamate/aspartate transporter), member 6 [K05617]
  138164818: solute carrier family 1 (glutamate transporter), member 7 [K05618]
  SLC1A7 (138165190): solute carrier family 1 (glutamate transporter), member 7 [K05618]
  PLCB4 (138144117): phosphatidylinositol phospholipase C, beta [K05858; EC 3.1.4.11]
  PLCB1 (138144134): phosphatidylinositol phospholipase C, beta [K05858; EC 3.1.4.11]
  PLCB3 (138144804): phosphatidylinositol phospholipase C, beta [K05858; EC 3.1.4.11]
  138164108: phosphatidylinositol phospholipase C, beta [K05858; EC 3.1.4.11]
  PLCB2 (138175384): phosphatidylinositol phospholipase C, beta [K05858; EC 3.1.4.11]
  PPP3R1 (138146829): serine/threonine-protein phosphatase 2B regulatory subunit [K06268]
  ADCY1 (138166976): adenylate cyclase 1 [K08041; EC 4.6.1.1]
  ADCY2 (138152866): adenylate cyclase 2 [K08042; EC 4.6.1.1]
  ADCY3 (138149093): adenylate cyclase 3 [K08043; EC 4.6.1.1]
  ADCY4 (138168944): adenylate cyclase 4 [K08044; EC 4.6.1.1]
  ADCY5 (138143711): adenylate cyclase 5 [K08045; EC 4.6.1.1]
  ADCY7 (138157069): adenylate cyclase 7 [K08047; EC 4.6.1.1]
  ADCY8 (138156031): adenylate cyclase 8 [K08048; EC 4.6.1.1]
  ADCY9 (138175939): adenylate cyclase 9 [K08049; EC 4.6.1.1]
  DLG4 (138142162): discs large protein 4 [K11828]
  SLC17A6 (138163774): MFS transporter, ACS family, solute carrier family 17 (sodium-dependent inorganic phosphate cotransporter), member 6/7/8 [K12302]
  SLC17A8 (138166644): MFS transporter, ACS family, solute carrier family 17 (sodium-dependent inorganic phosphate cotransporter), member 6/7/8 [K12302]
  SLC17A7 (138173360): MFS transporter, ACS family, solute carrier family 17 (sodium-dependent inorganic phosphate cotransporter), member 6/7/8 [K12302]
  SLC38A2 (138165874): solute carrier family 38 (sodium-coupled neutral amino acid transporter), member 2 [K14207]
  SLC38A1 (138165822): solute carrier family 38 (sodium-coupled neutral amino acid transporter), member 1 [K14990]
  DLGAP1 (138170401): discs, large-associated protein 1 [K15008]
  SHANK2 (138144956): SH3 and multiple ankyrin repeat domains protein [K15009]
  SHANK1 (138168125): SH3 and multiple ankyrin repeat domains protein [K15009]
  SHANK3 (138173041): SH3 and multiple ankyrin repeat domains protein [K15009]
  HOMER3 (138146292): homer [K15010]
  138154339: homer [K15010]
  HOMER1 (138167440): homer [K15010]
  HOMER2 (138169342): homer [K15010]
  PLA2G4A (138151014): cytosolic phospholipase A2 [K16342; EC 3.1.1.4]
  PLA2G4C (138173316): cytosolic phospholipase A2 [K16342; EC 3.1.1.4]
  PLA2G4B (138175426): cytosolic phospholipase A2 [K16342; EC 3.1.1.4]
  PLA2G4E (138175432): cytosolic phospholipase A2 [K16342; EC 3.1.1.4]
  PLA2G4D (138175433): cytosolic phospholipase A2 [K16342; EC 3.1.1.4]
  PLA2G4F (138175434): cytosolic phospholipase A2 [K16342; EC 3.1.1.4]
  PRKCB (138175800): (RefSeq) protein kinase C beta type isoform X1 [K19662; EC 2.7.11.13]
  PRKCG (138173391): (RefSeq) protein kinase C gamma type [K19663; EC 2.7.11.13]
  LZTS3 (138149372): leucine zipper putative tumor suppressor 3 [K26472]
  NCDN (138146194): neurochondrin [K27819]

The pathway described above: Glutamatergic synapse - Petaurus breviceps papuanus (sugar glider)
KEGG pathway pbrv04724
Class: Organismal Systems > Nervous system

Glutamate is the major excitatory neurotransmitter in the mammalian central nervous system(CNS). Glutamate is packaged into synaptic vesicles in the presynaptic terminal. Once released into the synaptic cleft, glutamate acts on postsynaptic ionotropic glutamate receptors (iGluRs) to mediate fast excitatory synaptic transmission. Glutamate can also act on metabotropic glutamate receptors (mGluRs) and exert a variety of modulatory effects through their coupling to G proteins and the subsequent recruitment of second messenger systems. Presynaptically localized Group II and Group III mGluRs are thought to represent the classical inhibitory autoreceptor mechanism that suppresses excess glutamate release. After its action on these receptors, glutamate can be removed from the synaptic cleft by EAATs located either on the presynaptic terminal, neighboring glial cells, or the postsynaptic neuron. In glia, glutamate is converted to glutamine, which is then transported back to the presynaptic terminal and converted back to glutamate.
